Organism: Eragrostis curvula
Source: MapMan bin assignment (PLAZA 5.0)

Genes assigned to this bin (1):
- EJB05_46009

MapMan bin: DNA damage response > nucleotide excision repair (NER) > multi-functional TFIIh complex > CAK kinase module > scaffolding subunit TFB3
Identifier: 14.6.3.1.1
Parent bin: DNA damage response > nucleotide excision repair (NER) > multi-functional TFIIh complex > CAK kinase module
